EMBL GEMs Acidovorax valerianellae DSM 16619: Glycine, serine, alanine, and threonine metabolism
Organism: Acidovorax valerianellae DSM 16619
3 reactions and 3 genes.
The model file names no subsystems; reactions are grouped by the subsystem or pathway that their identifiers have in BiGG, VMH, KEGG or MetaCyc, so a group may be only a fragment of its pathway.

1. HSDx, EC 1.1.1.3
   L-Homoserine + NAD+ <=> L-Aspartate 4-semialdehyde + H+ + NADH  (cytosol)
   Genes: WP_092744067.1

2. L-allo-Threonine Aldolase, EC 4.1.2.5
   L-Allo-threonine => Acetaldehyde + Glycine  (cytosol)
   Genes: WP_092739800.1 or WP_092744853.1

3. Threonine aldolase, EC 4.1.2.5
   L-Threonine => Acetaldehyde + Glycine  (cytosol)
   Genes: WP_092739800.1 or WP_092744853.1